Pyridoxal phosphate biosynthesis in Simiaoa sunii NSJ-8

Genome GCF_014337175.1 (Clostridia); 3 of 8 orthologous groups present.

- PdxB, 4-phosphoerythronate dehydrogenase (COG1052; EC 1.1.1.290): H9Q77_RS15555 (WP_249326158.1, 320 aa)
- dxs, Deoxyxylulose-5-phosphate synthase (COG1154; EC 2.2.1.7): H9Q77_RS06670 (WP_118551228.1, 617 aa)
- pdxK, Pyridoxal/pyridoxine/pyridoxamine kinase (COG2240; EC 2.7.1.35): H9Q77_RS01980 (WP_118551037.1, 275 aa), H9Q77_RS03885 (WP_249326588.1, 291 aa)
Not found in this genome: pdxA (COG1995), pdxJ (COG0854), pdxH (COG0259), SNZ1 (COG0214), SNZ2 (COG0311)
